MapMan bin: DNA damage response > photoreactivation > class II photolyase (PHR1)
Species: Carica papaya
Database: MapMan bin assignment (PLAZA 5.0)
Identifier: 14.9.2
Parent bin: DNA damage response > photoreactivation

Genes assigned to this bin (1):
- Cpa.g.sc29.82
